# Nutrient uptake > phosphorus assimilation

Organism: Tripterygium wilfordii
Source: MapMan bin assignment (PLAZA 5.0)

Nutrient uptake > phosphorus assimilation > phosphate signalling (11):
TWI09G0493 TWI12G1470 TWI18G0306 TWI18G1446 TWI23G0853 TWI32G0834 TWI34G0176 TWI34G0458 TWI34G1524 TWI53G1571 TWI63G0891

Nutrient uptake > phosphorus assimilation > phosphate uptake (22):
TWI18G0708, TWI09G1534, TWI79G0706, TWI75G1486, TWI12G1201, TWI73G1140, TWI12G0236, TWI31G0446, TWI34G0013, TWI09G0289, TWI73G0661, TWI14G0258, TWI09G1008, TWI63G1207, TWI53G0641, TWI79G0391, TWI34G0361, TWI18G0440, TWI32G1070, TWI31G0575, TWI75G1005, TWI73G0499

Nutrient uptake > phosphorus assimilation > phosphate homeostasis (9):
TWI14G1425, TWI23G0303, TWI31G0794, TWI38G0199, TWI38G1246, TWI59G0306, TWI74G0585, TWI75G0261, TWI79G1531

Identifier: 25.3
Parent bin: Nutrient uptake
Child terms with annotated genes: Nutrient uptake > phosphorus assimilation > phosphate signalling (11); Nutrient uptake > phosphorus assimilation > phosphate uptake (22); Nutrient uptake > phosphorus assimilation > phosphate homeostasis (9)
